One subsystem of AGORA2 Aeromonas caviae FDAARGOS 75, a genome-scale metabolic model of Aeromonas caviae FDAARGOS 75, version 2.01: 8 reactions and 13 genes.

1. (5-Glutamyl)-peptide:amino-acid 5-glutamyltransferase, EC 2.3.2.2
   L-3-Cyanoalanine + L-glutamate + H+ <-> gamma-Glutamyl-beta-cyanoalanine + H2O  (cytosol)
   Genes: Aeromonas_caviae_FDAARGOS_75__.RAST.CDS.2078
   MetaNetX MNXR74185

2. (5-Glutamyl)-peptide:amino-acid 5-glutamyltransferase, EC 2.3.2.2
   L-3-Cyanoalanine + L-glutamate + 2 H+ -> gamma-Glutamyl-3-aminopropiononitrile + CO2 + H2O  (cytosol)
   Genes: Aeromonas_caviae_FDAARGOS_75__.RAST.CDS.2078
   MetaNetX MNXR79647

3. Alanyl Aminopeptidase (Cys-Gly), EC 3.4.11.1, 3.4.11.2, 3.4.11.23, 3.4.13.-, 3.4.13.18
   L-cysteinylglycine + H2O -> L-cysteine + Glycine  (cytosol)
   Genes: Aeromonas_caviae_FDAARGOS_75__.RAST.CDS.1912 or Aeromonas_caviae_FDAARGOS_75__.RAST.CDS.1318 or Aeromonas_caviae_FDAARGOS_75__.RAST.CDS.2883 or Aeromonas_caviae_FDAARGOS_75__.RAST.CDS.4104 or (Aeromonas_caviae_FDAARGOS_75__.RAST.CDS.2614 or Aeromonas_caviae_FDAARGOS_75__.RAST.CDS.2613) or Aeromonas_caviae_FDAARGOS_75__.RAST.CDS.3524
   Rhea 28786; KEGG R00899; MetaNetX MNXR95828

4. Gamma-Glutamylcysteine Synthetase, EC 6.3.2.2
   ATP + L-cysteine + L-glutamate -> ADP + gamma-L-Glutamyl-L-cysteine + H+ + phosphate  (cytosol)
   Genes: Aeromonas_caviae_FDAARGOS_75__.RAST.CDS.1493
   Rhea 13288; KEGG R00894; MetaNetX MNXR100074

5. Glutathione Synthetase, EC 6.3.2.3
   ATP + gamma-L-Glutamyl-L-cysteine + Glycine -> ADP + Reduced glutathione + H+ + phosphate  (cytosol)
   Genes: Aeromonas_caviae_FDAARGOS_75__.RAST.CDS.3848
   Rhea 13560; KEGG R00497; MetaNetX MNXR100450

6. Glutathione Peroxidase, EC 1.11.1.9
   2 Reduced glutathione + Hydrogen peroxide -> Oxidized glutathione + 2 H2O  (cytosol)
   Genes: Aeromonas_caviae_FDAARGOS_75__.RAST.CDS.2776 or Aeromonas_caviae_FDAARGOS_75__.RAST.CDS.1417
   MetaNetX MNXR2828

7. glutathione disulfide reductase, EC 1.8.1.7
   2 Reduced glutathione + NADP+ <-> Oxidized glutathione + H+ + NADPH  (cytosol)
   Genes: Aeromonas_caviae_FDAARGOS_75__.RAST.CDS.830
   MetaNetX MNXR2826

8. Gamma-glutamyltransferase, EC 2.3.2.2
   L-cysteinylglycine + L-glutamate -> Reduced glutathione + H2O  (cytosol)
   Genes: Aeromonas_caviae_FDAARGOS_75__.RAST.CDS.2078
   MetaNetX MNXR31648

Genes: Aeromonas_caviae_FDAARGOS_75__.RAST.CDS.2078, Aeromonas_caviae_FDAARGOS_75__.RAST.CDS.1912, Aeromonas_caviae_FDAARGOS_75__.RAST.CDS.1318, Aeromonas_caviae_FDAARGOS_75__.RAST.CDS.2883, Aeromonas_caviae_FDAARGOS_75__.RAST.CDS.4104, Aeromonas_caviae_FDAARGOS_75__.RAST.CDS.2614, Aeromonas_caviae_FDAARGOS_75__.RAST.CDS.2613, Aeromonas_caviae_FDAARGOS_75__.RAST.CDS.3524, Aeromonas_caviae_FDAARGOS_75__.RAST.CDS.1493, Aeromonas_caviae_FDAARGOS_75__.RAST.CDS.2776, Aeromonas_caviae_FDAARGOS_75__.RAST.CDS.1417, Aeromonas_caviae_FDAARGOS_75__.RAST.CDS.830, Aeromonas_caviae_FDAARGOS_75__.RAST.CDS.3848

Subsystem: Glutathione metabolism